A KEGG organism pathway
Organism: Rossellomorea vietnamensis (Prokaryotes > Bacteria > Bacilli > Rossellomorea)
The steps and any description are KEGG's general ones. This genome's genes are matched to them by orthology.

Reactions
* L-Aspartate => 4-Phospho-L-aspartate. ATP + L-Aspartate <=> ADP + 4-Phospho-L-aspartate (R00480, EC 2.7.2.4). Catalysed by aspartate kinase: dapG (FHE72_10085), FHE72_16245, FHE72_20170.
* Sulfate => Adenylyl sulfate. ATP + Sulfate <=> Diphosphate + Adenylyl sulfate (R00529, EC 2.7.7.4). Catalysed by sulfate adenylyltransferase: sat (FHE72_10310).
* Pyruvate + L-Aspartate 4-semialdehyde => (2S,4S)-4-Hydroxy-2,3,4,5-tetrahydrodipicolinate. L-Aspartate 4-semialdehyde + Pyruvate <=> (2S,4S)-4-Hydroxy-2,3,4,5-tetrahydrodipicolinate + H2O (R10147, EC 4.3.3.7). Catalysed by 4-hydroxy-tetrahydrodipicolinate synthase: dapA (FHE72_10090).
* (2S,4S)-4-Hydroxy-2,3,4,5-tetrahydrodipicolinate => 2,3,4,5-Tetrahydrodipicolinate. 2,3,4,5-Tetrahydrodipicolinate + NAD+ + H2O <=> (2S,4S)-4-Hydroxy-2,3,4,5-tetrahydrodipicolinate + NADH + H+ (R04198, EC 1.17.1.8). Catalysed by 4-hydroxy-tetrahydrodipicolinate reductase: FHE72_13870.
* (2S,4S)-4-Hydroxy-2,3,4,5-tetrahydrodipicolinate => 2,3,4,5-Tetrahydrodipicolinate. 2,3,4,5-Tetrahydrodipicolinate + NADP+ + H2O <=> (2S,4S)-4-Hydroxy-2,3,4,5-tetrahydrodipicolinate + NADPH + H+ (R04199, EC 1.17.1.8). Catalysed by 4-hydroxy-tetrahydrodipicolinate reductase: FHE72_13870.

Other genes on the map
* asd (FHE72_10080): aspartate-semialdehyde dehydrogenase [K00133; EC 1.2.1.11]

The pathway described above: Monobactam biosynthesis - Rossellomorea vietnamensis
KEGG pathway bvq00261
Class: Metabolism > Biosynthesis of other secondary metabolites
